MapMan bin: Redox homeostasis > thiol-based redox regulation > thioredoxin activities > plastidial thioredoxin (CDSP32)
Species: Brachypodium distachyon
Database: MapMan bin assignment (PLAZA 5.0)
Identifier: 10.4.3.10
Parent bin: Redox homeostasis > thiol-based redox regulation > thioredoxin activities

Genes assigned to this bin (1):
- LOC100830706 (thioredoxin-like protein CDSP32, chloroplastic)
